Streptomycin biosynthesis - Caloranaerobacter azorensis
KEGG pathway cazo00521
Organism: Caloranaerobacter azorensis (Prokaryotes > Bacteria > other Bacillota > Caloranaerobacter)
The steps and any description are KEGG's general ones. This genome's genes are matched to them by orthology.
Class: Metabolism > Biosynthesis of other secondary metabolites

[dTDP-L-Rha biosynthesis, Glc-1P => dTDP-L-Rha (module M00793, complete in this genome)]
1. D-Glucose 1-phosphate => dTDP-glucose. dTTP + D-Glucose 1-phosphate <=> Diphosphate + dTDP-glucose (R02328, EC 2.7.7.24). Catalysed by glucose-1-phosphate thymidylyltransferase: rfbA (G3A45_10005).
2. dTDP-glucose => dTDP-4-oxo-6-deoxy-D-glucose. dTDP-glucose <=> dTDP-4-oxo-6-deoxy-D-glucose + H2O (R06513, EC 4.2.1.46). Catalysed by dTDP-glucose 4,6-dehydratase: rfbB (G3A45_09995).
3. dTDP-4-oxo-6-deoxy-D-glucose <=> dTDP-4-dehydro-beta-L-rhamnose (R06514, EC 5.1.3.13). Catalysed by dTDP-4-dehydrorhamnose 3,5-epimerase: rfbC (G3A45_10000).
4. dTDP-4-dehydro-beta-L-rhamnose => dTDP-L-rhamnose. dTDP-L-rhamnose + NADP+ <=> dTDP-4-dehydro-beta-L-rhamnose + NADPH + H+ (R02777, EC 1.1.1.133). Catalysed by dTDP-4-dehydrorhamnose reductase: rfbD (G3A45_09990), G3A45_10010, G3A45_10210.

[Further reactions]
- D-Glucose 1-phosphate <=> D-Glucose 6-phosphate (R08639, EC 5.4.2.2). Catalysed by phosphoglucomutase: G3A45_09765.
- D-Glucose => D-Glucose 6-phosphate. ATP + D-Glucose <=> ADP + D-Glucose 6-phosphate (R00299, EC 2.7.1.2). Catalysed by glucokinase: G3A45_06055.

[Modules complete in this genome]
- dTDP-L-Rha biosynthesis, Glc-1P => dTDP-L-Rha (M00793)
